Fatty Acid Degradation in Paludisphaera borealis PX4
Subsystem of EMBL GEMs Paludisphaera borealis PX4, a genome-scale metabolic model of Paludisphaera borealis PX4. It holds 3 reactions and 4 genes.
The model file names no subsystems; reactions are grouped by the subsystem or pathway that their identifiers have in BiGG, VMH, KEGG or MetaCyc, so a group may be only a fragment of its pathway.

reaction | equation | compartment | EC | gene rule | PMID
ACOAD1: Acyl-CoA dehydrogenase (butanoyl-CoA) | Crotonoyl-CoA + H+ + Nicotinamide adenine dinucleotide - reduced -> Butanoyl-CoA + Nicotinamide adenine dinucleotide | cytosol | 1.3.99.2 | WP_076349420.1 or WP_076350335.1 | -
ACOAD2: Acyl-CoA dehydrogenase (hexanoyl-CoA) | H+ + Trans-Hex-2-enoyl-CoA + Nicotinamide adenine dinucleotide - reduced -> Hexanoyl-CoA (n-C6:0CoA) + Nicotinamide adenine dinucleotide | cytosol | 1.3.1.44 | WP_076350335.1 | -
FACOAL140: Fatty acid  CoA ligase  tetradecanoate | ATP + Coenzyme A + Tetradecanoate (n-C14:0) -> AMP + Diphosphate + Tetradecanoyl-CoA (n-C14:0CoA) | cytosol | - | WP_076344798.1 or WP_076351346.1 | -

Genes: WP_076349420.1, WP_076350335.1, WP_076344798.1, WP_076351346.1